Nucleotide excision repair - Sinocyclocheilus anshuiensis
KEGG pathway sanh03420
Organism: Sinocyclocheilus anshuiensis (Eukaryotes > Animals > Fishes > Cypriniformes)
Projected from a reference pathway through KEGG orthologs, so not all of it need apply to this organism.
Class: Genetic Information Processing > Replication and repair

Nucleotide excision repair (NER) is a mechanism to recognize and repair bulky DNA damage caused by compounds, environmental carcinogens, and exposure to UV-light. In humans hereditary defects in the NER pathway are linked to at least three diseases: xeroderma pigmentosum (XP), Cockayne syndrome (CS), and trichothiodystrophy (TTD). The repair of damaged DNA involves at least 30 polypeptides within two different sub-pathways of NER known as transcription-coupled repair (TCR-NER) and global genome repair (GGR-NER). TCR refers to the expedited repair of lesions located in the actively transcribed strand of genes by RNA polymerase II (RNAP II). In GGR-NER the first step of damage recognition involves XPC-hHR23B complex together with XPE complex (in prokaryotes, uvrAB complex). The following steps of GGR-NER and TCR-NER are similar.

Genes:
  107695112: RING-box protein 1-like [K03868; EC 2.3.2.32]
  rbx1 (107672143): E3 ubiquitin-protein ligase RBX1 [K03868; EC 2.3.2.32]
  107664345: cullin-4B-like isoform X1 [K10609]
  cul4a (107654650): cullin-4A [K10609]
  107658014: cullin-4B [K10609]
  107681355: LOW QUALITY PROTEIN: DNA damage-binding protein 1-like [K10610]
  107681436: LOW QUALITY PROTEIN: DNA damage-binding protein 1-like [K10610]
  ddb2 (107686311): DNA damage-binding protein 2 isoform X1 [K10140]
  xpc (107669671): DNA repair protein complementing XP-C cells isoform X1 [K10838]
  107702626: UV excision repair protein RAD23 homolog B-like [K10839]
  107660841: UV excision repair protein RAD23 homolog B-like [K10839]
  107704496: UV excision repair protein RAD23 homolog B-like [K10839]
  107675389: UV excision repair protein RAD23 homolog A-like [K10839]
  rad23b (107694545): UV excision repair protein RAD23 homolog B-like isoform X1 [K10839]
  107694827: UV excision repair protein RAD23 homolog A-like [K10839]
  cetn2 (107663123): caltractin-like [K10840]
  107657849: DNA excision repair protein ERCC-8-like [K10570]
  ercc8 (107700552): DNA excision repair protein ERCC-8 isoform X1 [K10570]
  107673869: DNA excision repair protein ERCC-6-like [K10841]
  107668807: DNA excision repair protein ERCC-6-like isoform X1 [K10841]
  uvssa (107679112): UV-stimulated scaffold protein A [K23720]
  107665858: LOW QUALITY PROTEIN: DNA-directed RNA polymerase II subunit RPB1-like [K03006; EC 2.7.7.6]
  polr2a (107657282): DNA-directed RNA polymerase II subunit RPB1 [K03006; EC 2.7.7.6]
  107677351: DNA-directed RNA polymerase II subunit RPB2-like [K03010; EC 2.7.7.6]
  107697614: DNA-directed RNA polymerase II subunit RPB2 [K03010; EC 2.7.7.6]
  107674973: DNA-directed RNA polymerase II subunit RPB3-like [K03011]
  107667812: DNA-directed RNA polymerase II subunit RPB3 [K03011]
  107671554: DNA-directed RNA polymerase II subunit RPB4-like [K03012]
  107671669: DNA-directed RNA polymerase II subunit RPB4 [K03012]
  polr2eb (107655243): DNA-directed RNA polymerases I, II, and III subunit RPABC1 [K03013]
  107669821: DNA-directed RNA polymerases I, II, and III subunit RPABC1-like [K03013]
  107660381: DNA-directed RNA polymerases I, II, and III subunit RPABC1-like [K03013]
  polr2f (107679479): DNA-directed RNA polymerases I, II, and III subunit RPABC2 [K03014]
  107674489: DNA-directed RNA polymerases I, II, and III subunit RPABC2-like [K03014]
  107664727: DNA-directed RNA polymerase II subunit RPB7 [K03015]
  107662033: DNA-directed RNA polymerase II subunit RPB7-like [K03015]
  107668490: DNA-directed RNA polymerases I, II, and III subunit RPABC3 [K03016]
  107668663: DNA-directed RNA polymerases I, II, and III subunit RPABC3-like isoform X1 [K03016]
  polr2i (107679009): DNA-directed RNA polymerase II subunit RPB9 [K03017]
  107684604: DNA-directed RNA polymerase II subunit RPB9 [K03017]
  polr2l (107662297): DNA-directed RNA polymerases I, II, and III subunit RPABC5 [K03007]
  107685232: DNA-directed RNA polymerases I, II, and III subunit RPABC5 [K03007]
  polr2k (107672846): DNA-directed RNA polymerases I, II, and III subunit RPABC4 [K03009]
  107698637: DNA-directed RNA polymerases I, II, and III subunit RPABC4-like [K03009]
  107681903: DNA-directed RNA polymerase II subunit RPB11-a-like [K03008]
  polr2j (107685871): DNA-directed RNA polymerase II subunit RPB11-a [K03008]
  107700427: DNA-directed RNA polymerase II subunit GRINL1A-like [K21987]
  polr2m (107670778): DNA-directed RNA polymerase II subunit GRINL1A-like [K21987]
  107699696: cyclin-dependent kinase 7-like [K02202; EC 2.7.11.22, 2.7.11.23]
  cdk7 (107703229): cyclin-dependent kinase 7 [K02202; EC 2.7.11.22, 2.7.11.23]
  107675563: LOW QUALITY PROTEIN: CDK-activating kinase assembly factor MAT1-like [K10842]
  107668823: CDK-activating kinase assembly factor MAT1-like [K10842]
  107660965: cyclin-H-like isoform X1 [K06634]
  ccnh (107669504): cyclin-H isoform X1 [K06634]
  107677608: TFIIH basal transcription factor complex helicase XPB subunit-like [K10843; EC 5.6.2.4]
  ercc3 (107660024): TFIIH basal transcription factor complex helicase XPB subunit [K10843; EC 5.6.2.4]
  107690444: TFIIH basal transcription factor complex helicase XPD subunit-like [K10844; EC 5.6.2.3]
  107683824: TFIIH basal transcription factor complex helicase XPD subunit-like [K10844; EC 5.6.2.3]
  107665362: general transcription factor IIH subunit 5 [K10845]
  107659223: general transcription factor IIH subunit 5-like [K10845]
  gtf2h1 (107701051): general transcription factor IIH subunit 1 [K03141]
  107687272: general transcription factor IIH subunit 1-like [K03141]
  107672775: general transcription factor IIH subunit 2-like [K03142]
  gtf2h3 (107675954): general transcription factor IIH subunit 3 isoform X1 [K03143]
  107677462: general transcription factor IIH subunit 4-like [K03144]
  gtf2h4 (107694324): general transcription factor IIH subunit 4-like [K03144]
  107665925: DNA repair protein complementing XP-A cells homolog [K10847]
  rpa1 (107664922): replication protein A 70 kDa DNA-binding subunit [K07466]
  107685155: replication protein A 70 kDa DNA-binding subunit-like [K07466]
  rpa2 (107689153): replication protein A 32 kDa subunit [K10739]
  107689013: replication protein A 32 kDa subunit-like [K10739]
  rpa3 (107672835): replication protein A 14 kDa subunit-like [K10740]
  107702426: replication protein A 14 kDa subunit-like [K10740]
  107702436: replication protein A 14 kDa subunit-like [K10740]
  107692079: DNA repair endonuclease XPF-like [K10848; EC 3.1.-.-]
  107669240: DNA repair endonuclease XPF-like [K10848; EC 3.1.-.-]
  ercc1 (107659901): DNA excision repair protein ERCC-1 [K10849]
  pold1 (107653418): DNA polymerase delta catalytic subunit-like [K02327; EC 2.7.7.7]
  107690328: DNA polymerase delta catalytic subunit-like [K02327; EC 2.7.7.7]
  pold2 (107702813): DNA polymerase delta subunit 2 [K02328]
  107681526: DNA polymerase delta subunit 3-like [K03504]
  pold3 (107681185): LOW QUALITY PROTEIN: DNA polymerase delta subunit 3 [K03504]
  107674245: DNA polymerase delta subunit 4-like [K03505]
  107664544: DNA polymerase delta subunit 4-like [K03505]
  107704563: LOW QUALITY PROTEIN: DNA polymerase epsilon catalytic subunit A-like [K02324; EC 2.7.7.7]
  107668756: DNA polymerase epsilon catalytic subunit A-like [K02324; EC 2.7.7.7]
  pole2 (107660564): DNA polymerase epsilon subunit 2 [K02325; EC 2.7.7.7]
  pole3 (107691032): DNA polymerase epsilon subunit 3-like [K02326; EC 2.7.7.7]
  107693859: DNA polymerase epsilon subunit 3-like [K02326; EC 2.7.7.7]
  pole4 (107680508): DNA polymerase epsilon subunit 4-like [K03506; EC 2.7.7.7]
  107685140: DNA polymerase epsilon subunit 4-like [K03506; EC 2.7.7.7]
  pcna (107658578): proliferating cell nuclear antigen [K04802]
  107688976: proliferating cell nuclear antigen-like [K04802]
  107700290: replication factor C subunit 1-like [K10754]
  rfc1 (107671924): replication factor C subunit 1 isoform X1 [K10754]
  107693531: replication factor C subunit 2-like isoform X1 [K10755]
  107669364: replication factor C subunit 2-like [K10755]
  rfc4 (107693018): replication factor C subunit 4 [K10755]
  107704514: replication factor C subunit 5-like isoform X1 [K10756]
  rfc3 (107686217): replication factor C subunit 3 [K10756]
  107691679: replication factor C subunit 3-like isoform X1 [K10756]
  107668751: replication factor C subunit 5 [K10756]
  107659894: DNA ligase 1-like isoform X1 [K10747; EC 6.5.1.1, 6.5.1.6, 6.5.1.7]
  107692877: DNA ligase 1-like isoform X1 [K10747; EC 6.5.1.1, 6.5.1.6, 6.5.1.7]

Related pathways:
  RNA polymerase; Ubiquitin mediated proteolysis
